Organism: Sphingomonas taxi. Proteins placed by automatic annotation (unreviewed entries).

Sub-pathway: 5-aminolevulinate from glycine
Step 1 of 1: 5-aminolevulinate synthase (EC 2.3.1.37). Genes: MC45_12820 (A0A097EKX9)
  succinyl-CoA + glycine + H(+) = 5-aminolevulinate + CO2 + CoA [RHEA:12921]

Sub-pathway: coproporphyrinogen-III from 5-aminolevulinate
Step 1 of 4: porphobilinogen synthase (EC 4.2.1.24). Genes: MC45_02355 (A0A097ECZ1)
  2 5-aminolevulinate = porphobilinogen + 2 H2O + H(+) [RHEA:24064]
Step 2 of 4: hydroxymethylbilane synthase (EC 2.5.1.61). Genes: hemC (MC45_14110, A0A097EIC8)
  4 porphobilinogen + H2O = hydroxymethylbilane + 4 NH4(+) [RHEA:13185]
Step 4 of 4: uroporphyrinogen decarboxylase (EC 4.1.1.37). Genes: hemE (MC45_14550, A0A097EIK9)
  uroporphyrinogen III + 4 H(+) = coproporphyrinogen III + 4 CO2 [RHEA:19865]

Sub-pathway: protoporphyrin-IX from protoporphyrinogen-IX
Step 1 of 1. Genes: MC45_14555 (A0A097EII7)
  protoporphyrinogen IX + 3 A = protoporphyrin IX + 3 AH2 [RHEA:62000]

Pathway: protoporphyrin-IX biosynthesis (porphyrin-containing compound metabolism) in Sphingomonas taxi.
